Butanoate metabolism - Selaginella moellendorffii
KEGG pathway smo00650
Organism: Selaginella moellendorffii (Eukaryotes > Plants > other Vascular plants > Ferns)
Projected from a reference pathway through KEGG orthologs, so not all of it need apply to this organism.
Class: Metabolism > Carbohydrate metabolism

## GABA (gamma-Aminobutyrate) shunt (module M00027, complete in this genome)
1) L-Glutamate => 4-Aminobutanoate. L-Glutamate <=> 4-Aminobutanoate + CO2 (R00261, EC 4.1.1.15). Catalysed by glutamate decarboxylase: SELMODRAFT_164618, SELMODRAFT_444651.
2) 4-Aminobutanoate <=> Succinate semialdehyde. 4-Aminobutanoate + Pyruvate <=> Succinate semialdehyde + L-Alanine (R10178, EC 2.6.1.96). Catalysed by 4-aminobutyrate---pyruvate transaminase: SELMODRAFT_177017, SELMODRAFT_270846.
3) Succinate semialdehyde => Succinate. Succinate semialdehyde + NAD+ + H2O <=> Succinate + NADH + H+ (R00713, EC 1.2.1.24). Catalysed by succinate-semialdehyde dehydrogenase, mitochondrial: SELMODRAFT_230009, SELMODRAFT_94736.

## Ketone body biosynthesis, acetyl-CoA => acetoacetate/3-hydroxybutyrate/acetone (module M00088, partly present)
1) Acetyl-CoA <=> Acetoacetyl-CoA. 2 Acetyl-CoA <=> CoA + Acetoacetyl-CoA (R00238, EC 2.3.1.9). Catalysed by acetyl-CoA C-acetyltransferase: SELMODRAFT_100946, SELMODRAFT_138839, SELMODRAFT_146037, SELMODRAFT_173909, SELMODRAFT_234869.
2) Acetoacetyl-CoA + Acetyl-CoA => (S)-3-Hydroxy-3-methylglutaryl-CoA. (S)-3-Hydroxy-3-methylglutaryl-CoA + CoA <=> Acetyl-CoA + H2O + Acetoacetyl-CoA (R01978, EC 2.3.3.10). Catalysed by hydroxymethylglutaryl-CoA synthase: SELMODRAFT_121372, SELMODRAFT_123543, SELMODRAFT_179152, SELMODRAFT_228892.
3) (S)-3-Hydroxy-3-methylglutaryl-CoA => Acetoacetate + Acetyl-CoA. (S)-3-Hydroxy-3-methylglutaryl-CoA <=> Acetyl-CoA + Acetoacetate (R01360, EC 4.1.3.4). Catalysed by hydroxymethylglutaryl-CoA lyase: SELMODRAFT_118899, SELMODRAFT_131779.
4) Acetoacetate <=> (R)-3-Hydroxybutanoate. Reaction R01361. No gene is listed for this step.
5) From the product of step 3: Acetoacetate => Acetone. Reaction R01366. No gene is listed for this step.

## Further reactions
Pyruvate => (S)-2-Acetolactate. (S)-2-Acetolactate + CO2 <=> 2 Pyruvate (R00226, EC 2.2.1.6). Catalysed by acetolactate synthase I/II/III large subunit: SELMODRAFT_130605, SELMODRAFT_235635, SELMODRAFT_269200, SELMODRAFT_90109; acetolactate synthase I/III small subunit: SELMODRAFT_107328, SELMODRAFT_111081.
Butanoic acid => Butanoyl-CoA. ATP + Butanoic acid + CoA <=> AMP + Diphosphate + Butanoyl-CoA (R01176, EC 6.2.1.2). Catalysed by acetate/butyrate---CoA ligase: SELMODRAFT_440085, SELMODRAFT_81559.
Crotonoyl-CoA <=> (S)-3-Hydroxybutanoyl-CoA. (S)-3-Hydroxybutanoyl-CoA <=> Crotonoyl-CoA + H2O (R03026, EC 4.2.1.17). Catalysed by enoyl-CoA hydratase: SELMODRAFT_270403.
(S)-3-Hydroxybutanoyl-CoA <=> Acetoacetyl-CoA. (S)-3-Hydroxybutanoyl-CoA + NADP+ <=> Acetoacetyl-CoA + NADPH + H+ (R01976, EC 1.1.1.157). Catalysed by 3-hydroxybutyryl-CoA dehydrogenase: SELMODRAFT_171538, SELMODRAFT_89801.
2-Oxoglutarate => 2-Hydroxyglutarate. 2-Hydroxyglutarate + FAD <=> 2-Oxoglutarate + FADH2 (R03534, EC 1.1.99.2). Catalysed by 2-hydroxyglutarate dehydrogenase: SELMODRAFT_271760, SELMODRAFT_88360, SELMODRAFT_92593.
4-Hydroxybutanoic acid <=> Succinate semialdehyde. 4-Hydroxybutanoic acid + NADP+ <=> Succinate semialdehyde + H+ + NADPH (R09281, EC 1.1.1.-). Catalysed by glyoxylate/succinic semialdehyde reductase: SELMODRAFT_416042, SELMODRAFT_440437.

## Modules complete in this genome
GABA (gamma-Aminobutyrate) shunt (M00027)
